Organism: Geodermatophilus saharensis. Proteins placed by automatic annotation (unreviewed entries).

Member. Genes: SAMN04488107_3207 (A0A239G2V1)
  1,2-di-(9Z-octadecenoyl)-sn-glycero-3-cytidine-5'-diphosphate + 1D-myo-inositol 3-phosphate = 1,2-di-(9Z-octadecenoyl)-sn-glycero-3-phospho-(1D-myo-inositol-3-phosphate) + CMP + H(+) [RHEA:61216]
  a CDP-1,2-diacyl-sn-glycerol + 1D-myo-inositol 3-phosphate = a 1,2-diacyl-sn-glycero-3-phospho-(1D-myo-inositol-3-phosphate) + CMP + H(+) [RHEA:60504]

Pathway: phosphatidylinositol phosphate biosynthesis (phospholipid metabolism) in Geodermatophilus saharensis.
